One subsystem of EMBL GEMs Sphaerochaeta pleomorpha str Grapes, a genome-scale metabolic model of Sphaerochaeta pleomorpha str Grapes: 4 reactions and 1 gene.
The model file names no subsystems; reactions are grouped by the subsystem or pathway that their identifiers have in BiGG, VMH, KEGG or MetaCyc, so a group may be only a fragment of its pathway.

reaction | equation | compartment | EC | gene rule | PMID
4 carboxy 2 hydroxymuconate 6 semialdehyde dehydrogenase | H2O + NAD+ + 2-Hydroxy-5-carboxymethylmuconate-Semialdehyde → 2 H+ + NADH + 5-Carboxymethyl-2-hydroxymuconate | cytosol | 1.2.1.60 | - | -
5 carboxymethyl 2 hydroxymuconate delta isomerase | 5-Carboxymethyl-2-hydroxymuconate → 5-Carboxy-2-oxohept-3-enedioate | cytosol | 5.3.3.10 | - | -
2-hydroxyhepta-2,4-diene-1,7-dioate isomerase | 2-Hydroxyhepta-2-4-dienedioate ⇌ 2-Oxohept-3-ene-1,7-dioate | cytosol | - | WP_014270411.1 | -
2-oxo-hept-3-ene-1,7-dioate hydratase | H2O + 2-Oxohept-3-ene-1,7-dioate → 2,4-Dihydroxyhept-2-enedioate | cytosol | 4.2.1.- | - | -

Subsystem: Tyrosine metabolism